(R,R)-butane-2,3-diol biosynthesis in Streptococcus anginosus subsp. whileyi CCUG 39159

Class: Polyol metabolism. Proteins placed by automatic annotation (unreviewed entries).

Sub-pathway: (R,R)-butane-2,3-diol from pyruvate
Step 2 of 3: acetolactate decarboxylase (EC 4.1.1.5). Genes: budA (HMPREF1043_1602, I0SBE5)
  (2S)-2-acetolactate + H(+) = (R)-acetoin + CO2 [RHEA:21580]
